Organism: Ogataea parapolymorpha DL-1. Proteins placed by automatic annotation (unreviewed entries).

Member: tRNA (guanine(46)-N(7))-methyltransferase (EC 2.1.1.33). Genes: TRM8 (HPODL_04210, W1QDC3)
  guanosine(46) in tRNA + S-adenosyl-L-methionine = N(7)-methylguanosine(46) in tRNA + S-adenosyl-L-homocysteine [RHEA:42708]
Other members. Genes: HPODL_00625 (W1QGM6)

Pathway: N(7)-methylguanine-tRNA biosynthesis (trna modification) in Ogataea parapolymorpha DL-1.
